Tricarboxylic acid cycle in Drepanopeziza brunnea f. sp. 'multigermtubi' MB_m1

Class: Carbohydrate metabolism. Proteins placed by automatic annotation (unreviewed entries).

Sub-pathway: succinate from succinyl-CoA (ligase route)
Step 1 of 1: succinate--CoA ligase (ADP-forming) (EC 6.2.1.5). Genes: MBM_00957 (K1WRI5), MBM_04342 (K1WWM6)
  succinate + ATP + CoA = succinyl-CoA + ADP + phosphate [RHEA:17661]

Sub-pathway: fumarate from succinate (eukaryal route)
Step 1 of 1: succinate dehydrogenase (EC 1.3.5.1). Genes: MBM_04777 (K1WHZ3), MBM_01461 (K1Y6E3)
  a quinone + succinate = fumarate + a quinol [RHEA:40523]
